Chorismate biosynthesis in Candidatus Endolissoclinum faulkneri L5

Class: Metabolic intermediate biosynthesis. Proteins placed by automatic annotation (unreviewed entries).

Sub-pathway: chorismate from D-erythrose 4-phosphate and phosphoenolpyruvate
Step 6 of 7: 3-phosphoshikimate 1-carboxyvinyltransferase (EC 2.5.1.19). Genes: aroA (P856_753, V9TX98)
  3-phosphoshikimate + phosphoenolpyruvate = 5-O-(1-carboxyvinyl)-3-phosphoshikimate + phosphate [RHEA:21256]
